Organism: Stenotrophomonas tumulicola. Proteins placed by automatic annotation (unreviewed entries).

Sub-pathway: L-glutamate from L-proline
Step 2 of 2: L-glutamate gamma-semialdehyde dehydrogenase (EC 1.2.1.88); proline dehydrogenase (EC 1.5.5.2). Genes: putA (H4O11_18640, A0A7W3FQH5)
  L-glutamate 5-semialdehyde + NAD(+) + H2O = L-glutamate + NADH + 2 H(+) [RHEA:30235]
  L-proline + a quinone = (S)-1-pyrroline-5-carboxylate + a quinol + H(+) [RHEA:23784]

Pathway: L-proline degradation into L-glutamate (amino-acid degradation) in Stenotrophomonas tumulicola.
